Organism: Verrucomicrobia bacterium IMCC26134, genome GCA_000972765.1 (Verrucomicrobiota); 13 of 16 orthologous groups of one pathway present.

- GltA, Citrate synthase (COG0372; EC 2.3.3.16): IMCC26134_12960 (AKC84140.1, 433 aa)
  oxaloacetate + acetyl-CoA + H2O = citrate + CoA + H(+)
- AcnA, Aconitase A (COG1048; EC 4.2.1.3): IMCC26134_04915 (AKC82274.1, 895 aa)
  citrate = D-threo-isocitrate
- IcdM, Isocitrate dehydrogenase (COG2838; EC 1.1.1.42): IMCC26134_10960 (AKC83169.1, 744 aa)
  D-threo-isocitrate + NADP(+) = 2-oxoglutarate + CO2 + NADPH
- LeuB, Isocitrate dehydrogenase (COG0473; EC 1.1.1.42): IMCC26134_03085 (AKC82015.1, 367 aa)
  D-threo-isocitrate + NADP(+) = 2-oxoglutarate + CO2 + NADPH
- SucA, 2-oxoglutarate dehydrogenase complex, dehydrogenase (E1) component (COG0567; EC 1.2.4.2): IMCC26134_03370 (AKC82057.1, 920 aa)
  N(6)-[(R)-lipoyl]-L-lysyl-[protein] + 2-oxoglutarate + H(+) = N(6)-[(R)-S(8)-succinyldihydrolipoyl]-L-lysyl-[protein] + CO2
- SucD, Succinyl-CoA synthetase, alpha subunit (COG0074; EC 6.2.1.5): IMCC26134_08670 (AKC82826.1, 307 aa)
  succinate + ATP + CoA = succinyl-CoA + ADP + phosphate
- SucC, Succinyl-CoA synthetase, beta subunit (COG0045; EC 6.2.1.5): IMCC26134_08665 (AKC82825.1, 393 aa)
  succinate + ATP + CoA = succinyl-CoA + ADP + phosphate
- SdhA, Succinate dehydrogenase, flavoprotein subunit (COG1053; EC 1.3.5.1): IMCC26134_11240 (AKC83208.1, 661 aa)
  a quinone + succinate = fumarate + a quinol
- SdhB/FrdB, Succinate dehydrogenase, Fe-S protein subunit (COG0479; EC 1.3.5.1): IMCC26134_11235 (AKC83207.1, 270 aa)
  a quinone + succinate = fumarate + a quinol
- TtdA, Fumarate hydratase class I, N-terminal domain (COG1951; EC 4.2.1.2): IMCC26134_01005 (AKC81709.1, 553 aa)
  (S)-malate = fumarate + H2O
- FumA, Fumarate hydratase class I, C-terminal domain (COG1838; EC 4.2.1.2): IMCC26134_01005 (AKC81709.1, 553 aa)
  (S)-malate = fumarate + H2O
- Mdh, Malate dehydrogenase (COG0039; EC 1.1.1.37): IMCC26134_13635 (AKC83555.1, 331 aa)
  (S)-malate + NAD(+) = oxaloacetate + NADH + H(+)
- AllD, Malate dehydrogenase (COG2055; EC 1.1.1.37): IMCC26134_10025 (AKC83031.1, 366 aa)
  (S)-malate + NAD(+) = oxaloacetate + NADH + H(+)
Not found in this genome: AcnB (COG1049), Icd (COG0538), FumC (COG0114)

Pathway or system: TCA cycle.
